MapMan bin: DNA damage response > DNA repair polymerase activities > DNA polymerase zeta heterodimer
Species: Solanum lycopersicum
Database: MapMan bin assignment (PLAZA 5.0)
Identifier: 14.2.6
Parent bin: DNA damage response > DNA repair polymerase activities
Child terms with annotated genes: DNA damage response > DNA repair polymerase activities > DNA polymerase zeta heterodimer > catalytic subunit REV3 (1); DNA damage response > DNA repair polymerase activities > DNA polymerase zeta heterodimer > processivity subunit REV7 (1)

DNA damage response > DNA repair polymerase activities > DNA polymerase zeta heterodimer > catalytic subunit REV3 (1):
Solyc01g099220.3

DNA damage response > DNA repair polymerase activities > DNA polymerase zeta heterodimer > processivity subunit REV7 (1):
- LOC101248333 (DNA polymerase zeta processivity subunit)
